G-protein beta:gamma signalling

Organism: Saccharomyces cerevisiae
Source: Reactome R-SCE-397795

Inferred computationally, by protein orthology, from the curated human pathway; names of forms and residue numbers follow that pathway's proteins.

Parent pathway: GPCR downstream signalling
Contains the pathways:
- G beta:gamma signalling through PI3Kgamma

References, PMID: 18834311

Participating genes (sub-pathways included) (7): PKH2, RHO1, RHO2, RHO3, RHO4, SCH9, YPK1